Organism: Spirodela polyrhiza
Source: MapMan bin assignment (PLAZA 5.0)

Genes assigned to this bin (1):
- Spipo7G0000500

MapMan bin: Vesicle trafficking > post-Golgi trafficking > vesicle tethering > TRAPP-II complex-specific components > component TRS130/CLUB
Identifier: 22.3.4.6.2
Parent bin: Vesicle trafficking > post-Golgi trafficking > vesicle tethering > TRAPP-II complex-specific components
